One subsystem of Psychrobacter_glaciei_S2_bc02_testmultiplegenomes (TheMEMOLab/SalmonMicrobialGenomeAtlas_SMGA), a genome-scale metabolic model of Psychrobacter glaciei: 6 reactions and 11 genes.

1. N-acetylglutamate synthase, EC 2.3.1.1
   Acetyl-CoA + L-glutamate => N-acetyl-L-glutamate(2-) + CoA + H+  (cytosol)
   Genes: (Psychrobacter_glaciei_S2_bc02__testmultiplegenomes.RAST.CDS.1876 or Psychrobacter_glaciei_S2_bc02__testmultiplegenomes.RAST.CDS.156 or Psychrobacter_glaciei_S2_bc02__testmultiplegenomes.RAST.CDS.1877) or (Psychrobacter_glaciei_S2_bc02__testmultiplegenomes.RAST.CDS.1278 or Psychrobacter_glaciei_S2_bc02__testmultiplegenomes.RAST.CDS.1689)

2. N-acetyl-g-glutamyl-phosphate reductase, EC 1.2.1.38
   2-acetamido-5-oxopentanoate + NADP+ + phosphate <=> N-acetyl-L-gamma-glutamyl phosphate(3-) + H+ + NADPH  (cytosol)
   Genes: Psychrobacter_glaciei_S2_bc02__testmultiplegenomes.RAST.CDS.1079

3. Arginase, EC 3.5.3.1
   L-arginine + H2O => Ornithine + Urea  (cytosol)
   Genes: Psychrobacter_glaciei_S2_bc02__testmultiplegenomes.RAST.CDS.2909

4. ornithine carbamoyltransferase, EC 2.1.3.3
   Carbamoyl phosphate + Ornithine <=> L-citrulline + H+ + phosphate  (cytosol)
   Genes: Psychrobacter_glaciei_S2_bc02__testmultiplegenomes.RAST.CDS.323 or Psychrobacter_glaciei_S2_bc02__testmultiplegenomes.RAST.CDS.670

5. Ornithine Decarboxylase, EC 4.1.1.17
   H+ + Ornithine => CO2 + Putrescine  (cytosol)
   Genes: Psychrobacter_glaciei_S2_bc02__testmultiplegenomes.RAST.CDS.2024 or Psychrobacter_glaciei_S2_bc02__testmultiplegenomes.RAST.CDS.2023

6. L-Glutamate 5-Semialdehyde Dehydratase (Spontaneous)
   L-Glutamate 5-semialdehyde => 1-Pyrroline-5-carboxylate + H2O + H+  (cytosol)

Subsystem: Urea cycle